EMBL GEMs Hydrogenophaga pseudoflava NBRC 102511: genome-scale metabolic model of Hydrogenophaga pseudoflava NBRC 102511
Built automatically with CarveMe from the RefSeq genome (Machado et al. 2018, PMID 30192979).

The model has 1788 reactions, 1272 metabolites and 985 genes. Metabolites by compartment: cytosol 904, periplasm 208, extracellular space 160.
The model file names no subsystems; reactions are grouped by the subsystem or pathway that their identifiers have in BiGG, VMH, KEGG or MetaCyc, so a group may be only a fragment of its pathway.

Subsystems (reactions, genes):
- Exchange and demand reactions: 162, 0
- Transport, Inner Membrane: 158, 107
- Glycerophospholipid metabolism: 143, 20
- Cofactor and Prosthetic Group Biosynthesis: 137, 128
- Cell Envelope Biosynthesis: 118, 52
- Alternate Carbon Metabolism: 93, 92
- Nucleotide Salvage Pathway: 88, 63
- Transport, Outer Membrane Porin: 83, 4
- Transport: 56, 66
- Membrane Lipid Metabolism: 54, 44
- Inorganic Ion Transport and Metabolism: 45, 38
- Transport, Outer Membrane: 31, 10
- Arginine and proline metabolism: 30, 32
- Murein Recycling: 29, 21
- Oxidative Phosphorylation: 27, 40
- Purine and Pyrimidine Biosynthesis: 26, 25
- PHAs Metabolism: 24, 3
- Lipopolysaccharide Biosynthesis / Recycling: 20, 16
- Glycolysis / Gluconeogenesis: 20, 28
- Tyrosine, Tryptophan, and Phenylalanine Metabolism: 19, 27
- Valine, leucine, and isoleucine metabolism: 18, 18
- Aromatic Compounds Degradation, B Ketoadipate pathway: 18, 10
- Transport, extracellular: 18, 13
- Reactions with no subsystem: 18, 15
- Aromatic Compounds Degradation, Toluene Pathway: 17, 7
- Lysine metabolism: 16, 9
- Methionine Metabolism: 16, 18
- Cysteine Metabolism: 14, 20
- Histidine metabolism: 14, 16
- Threonine and Lysine Metabolism: 13, 18
- Murein Biosynthesis: 12, 9
- Citric Acid Cycle: 11, 18
- Pentose phosphate pathway: 11, 11
- Folate Metabolism: 10, 8
- Pyruvate metabolism: 9, 10
- Alanine and Aspartate Metabolism: 9, 13
- Tyrosine metabolism: 7, 8
- Carbohydrates and related molecules: 7, 4
- Glycine and Serine Metabolism: 7, 14
- Anaplerotic Reactions: 7, 8
- 4 hydroxyphenylacetate catabolism: 6, 7
- Lipids: 6, 4
- Vitamins and Cofactor Biosynthesis: 6, 4
- Aromatic Compound degradation: 5, 5
- Nitrogen metabolism: 5, 4
- Valine, leucine and isoleucine degradation: 5, 4
- Phosphate and sulfur: 5, 1
- Glutamate metabolism: 5, 10
- Methylglyoxal Metabolism: 4, 5
- Amino acids and related molecules: 4, 1
- Pyrimidine metabolism: 4, 3
- NAD Metabolism: 4, 5
- Fatty Acid Degradation: 3, 4
- Propanoate metabolism: 3, 5
- Butanoate metabolism: 3, 3
- Nucleotides and nucleic acids: 3, 1
- Sulfur metabolism: 3, 5
- Membrane bioenergetics: 3, 1
- Fatty acid activation: 3, 5
- Energy Metabolism: 3, 5
- Central Metabolism: 3, 5
- Galactose metabolism: 3, 0
- Glyoxylate Metabolism: 3, 4
- Glycine, serine, alanine, and threonine metabolism: 3, 3
- Purine synthesis: 2, 1
- TCA cycle: 2, 2
- Glycerolipid metabolism: 2, 3
- Glycine, serine and threonine metabolism: 2, 1
- Other Amino Acid Metabolism: 2, 4
- Transport, ABC system: 2, 5
- Nucleotides: 2, 1
- Folate biosynthesis: 2, 1
- Riboflavin metabolism: 2, 3
- Fructose and mannose metabolism: 2, 2
- Putative Transporters: 2, 0
- Glyoxylate and dicarboxylate metabolism: 2, 6
- Calvin cycle/Pentose phosphate pathway: 2, 1
- Glutathione metabolism: 2, 2
- Terpenoid backbone biosynthesis: 2, 3
- Biomass and maintenance functions: 2, 3
- Gluconeogenesis: 2, 2
- Respiration: 2, 2
- Pentose and glucuronate interconversions: 2, 1
- Benzoate degradation: 1, 3
- Urea cycle and metabolism of amino groups: 1, 2
- Aminosugars metabolism: 1, 0
- Carbohydrate Metabolism: 1, 0
- Coenzymes and prosthetic groups: 1, 1
- Purine metabolism (De novo): 1, 2
- IMP Biosynthesis: 1, 2
- Purine metabolism: 1, 1
- Urea cycle/amino group metabolism: 1, 1
- Alternate Carbon and Nitrogen source, Amines and Polyamines Metabolism: 1, 1
- Phenylacetyl-CoA pathway: 1, 4
- Tetrahydrobiopterin: 1, 1
- Methane metabolism: 1, 2
- Wood Ljungadhl Pathway: 1, 1
- Photosynthesis: 1, 0
- Glycolysis: 1, 0
- One carbon pool by folate: 1, 0
- Membrane Metabolism: 1, 0
- Citrate cycle (TCA cycle): 1, 1
- Channel-type facilitator: 1, 5
- Starch and sucrose metabolism: 1, 1
- Nucleotide Metabolism: 1, 1
- Polyprenyl Metabolism: 1, 1
- Inositol phosphate metabolism: 1, 1
- 1 2 Propanediol Catabolism: 1, 1
- Inositol Metabolism: 1, 1
- Other: 1, 0
- Amino Acid Metabolism: 1, 2
- Aromatic Acid Breakdown: 1, 1
- Phenylalanine metabolism: 1, 5
- Homogentisate Pathway: 1, 1
- Redox Metabolism: 1, 1
- Carbon fixation: 1, 2
- Alanine, aspartate and glutamate metabolism: 1, 1
- Oxidoreduction of electron transfer metabolites: 1, 1
- SUCC transport: 1, 1
- Cofactor and Prosthetic Group Metabolism: 1, 4
- ATP-driven transport: 1, 5
- Tryptophan metabolism: 1, 3
- UREA CYCLE: 1, 7

Biomass reaction Biomass reaction: 0.000215957 10-Formyltetrahydrofolate + 0.497466 L-Alanine + 0.000215957 S-Adenosyl-L-methionine + 0.286451 L-Arginine + 0.233442 L-Asparagine + 0.233442 L-Aspartate + 52.4155 ATP + 0.00504062 Calcium + 0.00504062 Chloride + 0.000557809 Coenzyme A + 9.68419e-05 Co2+ + 0.129292 CTP + 0.000686609 Cu2+ + 0.0886878 L-Cysteine + 0.0253397 DATP + 0.0261638 DCTP + 0.0261638 DGTP + 0.0253397 DTTP + 0.000215957 Flavin adenine dinucleotide oxidized + 0.00650293 Fe2+ + 0.00756142 Fe3+ + 0.254849 L-Glutamine + 0.254849 L-Glutamate + 0.59329 Glycine + 0.208303 GTP + 47.0666 H2O + 0.0917461 L-Histidine + 0.281354 L-Isoleucine + 0.189029 Potassium + 0.436303 L-Leucine + 0.332324 L-Lysine + 0.148832 L-Methionine + 0.00840103 Magnesium + 0.000215957 5,10-Methylenetetrahydrofolate + 0.000669178 Mn2+ + 9.68419e-05 Menaquinol 8 + 0.00177318 Nicotinamide adenine dinucleotide + 0.000432883 Nicotinamide adenine dinucleotide phosphate + 0.179414 L-Phenylalanine + 0.214074 L-Proline + 0.000215957 Pyridoxal 5'-phosphate + 0.000215957 Riboflavin + 0.208977 L-Serine + 0.004201 Sulfate + 0.000215957 5,6,7,8-Tetrahydrofolate + 0.000215957 Thiamine diphosphate + 0.245675 L-Threonine + 0.0550478 L-Tryptophan + 0.133541 L-Tyrosine + 0.0968419 Undecaprenyl-diphospho-N-acetylmuramoyl-(N-acetylglucosamine)-L-ala-D-glu-meso-2,6-diaminopimeloyl-D-ala-D-ala + 0.139553 UTP + 0.409798 L-Valine + 0.000330231 Zinc => 52.2462 ADP + 52.2462 H+ + 52.242 Phosphate + 0.749462 Diphosphate